Folate biosynthesis in unclassified Sutterellaceae (metagenomic species pangenome msp_1092)
Subsystem of Gut microbiome atlas model msp_1092, a genome-scale metabolic model of unclassified Sutterellaceae (metagenomic species pangenome msp_1092). It holds 12 reactions.
The model file names no subsystems; reactions are grouped by the subsystem or pathway that their identifiers have in BiGG, VMH, KEGG or MetaCyc, so a group may be only a fragment of its pathway.

reaction | equation | compartment | EC | gene rule | PMID
GTP 7,8-8,9-dihydrolase | H2O + GTP -> Formamidopyrimidine nucleoside triphosphate | cytosol | 3.5.4.16 | - | -
Formamidopyrimidine nucleoside triphosphate 7,8-8,9-dihydrolase | H2O + Formamidopyrimidine nucleoside triphosphate <-> Formate + H+ + 2,5-Diaminopyrimidine nucleoside triphosphate | cytosol | 3.5.4.16 | - | -
GTP 7,8-8,9-dihydrolase | 2,5-Diaminopyrimidine nucleoside triphosphate <-> 2,5-Diamino-6-(5'-triphosphoryl-3',4'-trihydroxy-2'-oxopentyl)- amino-4-oxopyrimidine | cytosol | 3.5.4.16, 6.-.-.- | - | -
2-Amino-4-hydroxy-6-(erythro-1,2,3-trihydroxypropyl) | 2,5-Diamino-6-(5'-triphosphoryl-3',4'-trihydroxy-2'-oxopentyl)- amino-4-oxopyrimidine -> H2O + 7,8-Dihydroneopterin 3'-triphosphate | cytosol | 3.5.4.16 | - | -
2-Amino-4-hydroxy-6-(erythro-1,2,3-trihydroxypropyl) | 3 H2O + 7,8-Dihydroneopterin 3'-triphosphate -> 3 Phosphate + 3 H+ + Dihydroneopterin | cytosol | 3.1.3.1 | - | -
2-Amino-4-hydroxy-6-(D-erythro-1,2,3-trihydroxypropyl)-7,8- | Dihydroneopterin <-> Glycolaldehyde + 6-hydroxymethyl dihydropterin | cytosol | 4.1.2.25 | - | -
2-Amino-4-hydroxy-6-hydroxymethyl-7,8-dihydropteridine:4- | ABEE + 6-hydroxymethyl dihydropterin -> H2O + Dihydropteroate | cytosol | 2.5.1.15 | - | -
7,8-dihydropteroate:L-glutamate ligase (ADP-forming) | ATP + L-Glutamate + Dihydropteroate -> ADP + Phosphate + H+ + Dihydrofolate | cytosol | 6.3.2.12, 6.3.2.17 | - | -
Tetrahydrofolate:L-glutamate gamma-ligase (ADP-forming) | ATP + L-Glutamate + Tetrahydrofolate -> ADP + Phosphate + H+ + THF-L-glutamate | cytosol | 6.3.2.17 | - | -
NADH:6,7-dihydropteridine oxidoreductase | NADH + H+ + Dihydrobiopterin -> NAD + Tetrahydrobiopterin | cytosol | 1.5.1.34 | - | -
NADPH:6,7-dihydropteridine oxidoreductase | NADPH + H+ + Dihydrobiopterin -> NADP + Tetrahydrobiopterin | cytosol | 1.5.1.34 | - | -
2-Amino-4-hydroxy-6-hydroxymethyl-7,8-dihydropteridine- | ABEE + 2-Amino-4-hydroxy-6-hydroxymethyl-7-8-dihydropteridinediphosphate -> PPi + Dihydropteroate | cytosol | 2.5.1.15 | - | -